Organism: Erysipelothrix inopinata. Proteins placed by automatic annotation (unreviewed entries).

Member: glucose-6-phosphate isomerase (EC 5.3.1.9). Genes: pgi (H9L01_02140, A0A7G9S013)
  alpha-D-glucose 6-phosphate = beta-D-fructose 6-phosphate [RHEA:11816]
Member: triose-phosphate isomerase (EC 5.3.1.1). Genes: tpiA (H9L01_04755, A0A7G9S1E4)
  D-glyceraldehyde 3-phosphate = dihydroxyacetone phosphate [RHEA:18585]
Member: phosphoenolpyruvate carboxykinase (ATP) (EC 4.1.1.49). Genes: H9L01_06245 (A0A7G9RWK8)
  oxaloacetate + ATP = phosphoenolpyruvate + ADP + CO2 [RHEA:18617]
Member: L-serine ammonia-lyase (EC 4.3.1.17). Genes: sdaAB (H9L01_07705, A0A7G9RXC4)
  L-serine = pyruvate + NH4(+) [RHEA:19169]

Pathway: gluconeogenesis (carbohydrate biosynthesis) in Erysipelothrix inopinata.
